Organism: Bos taurus

Receptors in cell-cell communication lists:
- TNFRSF4: listed by ConnectomeDB2025; inferred from the human pair; PMID 12134113

Ligand: TNFSF4